Organism: Thermomonas brevis. Proteins placed by automatic annotation (unreviewed entries).

Sub-pathway: L-alanine and anthranilate from L-kynurenine
Step 1 of 1: kynureninase (EC 3.7.1.3). Genes: kynU (H9L17_00145, A0A7G9QTG8)
  L-kynurenine + H2O = anthranilate + L-alanine + H(+) [RHEA:16813]
  3-hydroxy-L-kynurenine + H2O = 3-hydroxyanthranilate + L-alanine + H(+) [RHEA:25143]

Pathway: L-kynurenine degradation (amino-acid degradation) in Thermomonas brevis.
